# Salmonella enterica subsp. enterica serovar Enteritidis str. EC20100089

Carbohydrate-active enzymes of this genome, by CAZy family (locus or protein name [GenBank protein]).
Taxonomy ID: 1412599
Lineage: cellular organisms; Bacteria; Pseudomonadati; Pseudomonadota; Gammaproteobacteria; Enterobacterales; Enterobacteriaceae; Salmonella; Salmonella enterica; Salmonella enterica subsp. enterica; Salmonella enterica subsp. enterica serovar Enteritidis
Glycoside Hydrolases (GH) in 46 proteins; GlycosylTransferases (GT) in 43 proteins; Carbohydrate Esterases (CE) in 3 proteins; Carbohydrate-Binding Modules (CBM) in 12 proteins

GH1
  AV77_20725 [AHU16922.1]
  AV77_16600 [AHU16226.1]
GH3
  AV77_12285 [AHU15508.1]
  AV77_10705 [AHU15241.1]
GH4
  AV77_10030 [AHU15134.1]
  AV77_23595 [AHU17377.1]
GH8
  AV77_19790 [AHU16764.1]
GH13
  AV77_24330 [AHU17507.1]
  AV77_06085 [AHU14481.1]
  AV77_08705 [AHU14910.1]
  AV77_20085 (MalS) [AHU16814.1]
GH18+CBM5
  AV77_00095 [AHU13495.1]
GH19
  AV77_06740 (fragment) [AHU14590.1]
GH19+CBM73
  AV77_01360 [AHU13711.1]
GH23
  AV77_15610 [AHU16052.1]
  AV77_25125 [AHU17627.1]
  AV77_07185 (EmtA) [AHU14664.1]
  AV77_14585 [AHU15876.1]
  AV77_26235 (MltC) [AMJ32192.1]
GH23+CBM50+CBM50
  AV77_01495 (MltD) [AHU13732.1]
GH24
  AV77_19715 (fragment) [AHU16752.1]
  AV77_06650 [AHU14576.1]
GH31
  AV77_00230 [AHU13518.1]
  AV77_22070 [AHU17133.1]
  AV77_20555 [AHU16900.1]
GH33
  AV77_10445 [AHU15204.1]
GH37
  AV77_19705 (TreF) [AHU16750.1]
  AV77_07200 (TreA) [AHU14667.1]
GH43
  AV77_00870 [AHU13625.1]
GH73
  AV77_20075 [AHU16813.1]
  AV77_10860 (FlgJ) [AHU15269.1]
GH77
  AV77_19230 (MalQ) [AHU16663.1]
GH102
  AV77_16245 (MltA) [AHU16166.1]
GH103
  AV77_15355 [AHU16004.1]
GH105
  AV77_06370 [AHU14528.1]
GH108
  AV77_08155 [AHU14816.1]
  AV77_00085 [AHU13493.1]
GH127
  AV77_20165 [AHU16829.1]
GH186
  AV77_11040 (MdoG) [AHU15300.1]
  AV77_08345 (MdoD) [AHU14846.1]
GHnc
  AV77_20845 [AHU16940.1]
GT1
  AV77_15015 [AHU15950.1]
GT2
  AV77_11840 [AHU15430.1]
  AV77_12010 [AHU15460.1]
  AV77_11850 [AHU15432.1]
  AV77_11990 [AHU15456.1]
  AV77_03015 [AHU13988.1]
  AV77_11035 [AHU15299.1]
  AV77_20335 [AHU16859.1]
  AV77_12970 [AHU15619.1]
  AV77_13535 (short fragment) [AHU15713.1]
  AV77_19800 (BcsA) [AHU16766.1]
GT4
  AV77_20395 [AHU16871.1]
  AV77_20410 [AHU16874.1]
  AV77_20370 [AHU16866.1]
  AV77_11925 [AHU15446.1]
  AV77_11845 [AHU15431.1]
  AV77_11965 [AHU15451.1]
GT5
  AV77_19335 (GlgA) [AHU16684.1]
GT8
  AV77_20390 [AHU16870.1]
  AV77_20385 [AHU16869.1]
GT9
  AV77_20415 [AHU16875.1]
  AV77_20355 [AHU16863.1]
  AV77_20360 [AHU16864.1]
GT19
  AV77_01340 (LpxB) [AHU13707.1]
GT20
  AV77_06275 [AHU14512.1]
GT26
  AV77_21550 [AHU17055.1]
GT28
  AV77_25275 (MurG) [AMJ32035.1]
GT30
  AV77_20420 [AHU16876.1]
GT35
  AV77_19330 [AHU16683.1]
  AV77_19235 [AHU16664.1]
GT51
  AV77_19115 (MrcA) [AHU16643.1]
  AV77_18170 (MtgA) [AHU16488.1]
  AV77_01125 (MrcB) [AHU13666.1]
  AV77_14370 [AHU15841.1]
GT56
  AV77_21540 [AHU17053.1]
GT73
  AV77_20375 [AHU16867.1]
GT83
  AV77_12985 (ArnT) [AHU15622.1]
GT119
  AV77_00745 [AHU13604.1]
  AV77_03430 [AHU14058.1]
GT120
  AV77_21545 [AHU17054.1]
GT121
  AV77_20365 [AHU16865.1]
GTnc
  AV77_12000 [AHU15458.1]
  AV77_22870 [AHU17261.1]
CE8
  AV77_04210 [AHU14179.1]
CE9
  AV77_03685 (NagA) [AHU14094.1]
CE11
  AV77_00780 (LpxC) [AHU13610.1]
CBM34+GH13
  AV77_02175 [AHU13844.1]
CBM48+GH13
  AV77_19345 [AHU16686.1]
  AV77_08700 [AHU14909.1]
  AV77_08710 [AHU14911.1]
  AV77_19350 [AHU16687.1]
CBM50
  AV77_16525 [AHU16212.1]
  AV77_06485 [AHU14547.1]
  AV77_15855 (NlpD) [AHU16098.1]
  AV77_15135 [AHU15971.1]